# Lipid metabolism > glycerolipid metabolism > phosphatidylethanolamine biosynthesis > mitochondrial phosphatidylserine decarboxylation pathway > phosphatidylserine-transfer-dependent route > UPS2-Mdm35 phospholipid transfer complex > component Mdm35

Organism: Manihot esculenta
Source: MapMan bin assignment (MapMan store resource 540)

Genes assigned to this bin (1):
- LOC110603448 (uncharacterized protein At4g33100)

Identifier: 5.2.4.3.1.1.2
Parent bin: Lipid metabolism > glycerolipid metabolism > phosphatidylethanolamine biosynthesis > mitochondrial phosphatidylserine decarboxylation pathway > phosphatidylserine-transfer-dependent route > UPS2-Mdm35 phospholipid transfer complex
